Organism: Geoalkalibacter subterraneus Red1, genome GCF_000827125.1 (Thermodesulfobacteriota); 5 of 37 orthologous groups of one pathway present.

- MltE, Lytic murein transglycosylase or regulatory protein (may contain LysM/invasin domain), includes type III secretion system proteins IagB/IpgF/YsaH (COG0741): GSUB_RS05690 (WP_052464609.1, 569 aa), GSUB_RS10285 (WP_040200673.1, 185 aa), GSUB_RS17565 (WP_040202949.1, 244 aa), GSUB_RS19890 (WP_084211979.1, 263 aa)
- SctL, Flagellar biosynthesis/Type III secretion system stator protein FliH/YscL/OrgB/HrpE, SctL family (COG1317): GSUB_RS15010 (WP_158414099.1, 230 aa)
- SctN, Flagellar biosynthesis/Type III secretion system ATPase FliI/YscN/InvC/EscN, SctN family (COG1157): GSUB_RS15005 (WP_040201526.1, 440 aa)
- SctQ, Flagellar biosynthesis/Type III secretion system protein FliN/YscQ/SpaO/HrcQ, SctQ family (COG1886): GSUB_RS14950 (WP_052464982.1, 115 aa)
- YlqH, Type III secretion system substrate exporter, FlhB-like (COG2257): GSUB_RS01285 (WP_040198829.1, 98 aa)
Not found in this genome: FlgN (COG3418), LcrH (COG6021), LcrQ (COG6030), SctA (COG6009), SctB (COG6010), SctD (COG6011), SctE (COG5613), SctF (COG6012), SctG (COG3126), SctI (COG6013), SctJ (COG4669), SctK (COG6014), SctO (COG6015), SctP (COG6016), SctR (COG4790), SctS (COG4794), SctT (COG4791), SctU (COG4792), SctV (COG4789), SctW (COG6017), SycN (COG6023), TyeA (COG6024), YopE (COG6025), YopH (COG5599), YopM (COG4886), YopP (COG6026), YopR (COG6028), YopT (COG6029), YscB (COG6020), YscE (COG6019), YscG (COG6018), YscX (COG6022)

Pathway or system: Type III secretion system.
